A KEGG organism pathway
Organism: Methyloceanibacter caenitepidi (Prokaryotes > Bacteria > Alphaproteobacteria > Methyloceanibacter)
Derived from the reference map by orthology, which does not show that the pathway is active here.
Only part of this genome's gene assignments is listed here.

Reaction sequence 1
1) Pyruvate + Thiamin diphosphate => 2-(alpha-Hydroxyethyl)thiamine diphosphate. Pyruvate + Thiamin diphosphate <=> 2-(alpha-Hydroxyethyl)thiamine diphosphate + CO2 (R00014, EC 1.2.4.1). Catalysed by pyruvate dehydrogenase E1 component subunit alpha: GL4_2132; pyruvate dehydrogenase E1 component subunit beta: GL4_2133.
2) 2-(alpha-Hydroxyethyl)thiamine diphosphate + Enzyme N6-(lipoyl)lysine <=> [Dihydrolipoyllysine-residue acetyltransferase] S-acetyldihydrolipoyllysine + Thiamin diphosphate (R03270, EC 1.2.4.1). Catalysed by pyruvate dehydrogenase E1 component subunit alpha: GL4_2132; pyruvate dehydrogenase E1 component subunit beta: GL4_2133.
3) [Dihydrolipoyllysine-residue acetyltransferase] S-acetyldihydrolipoyllysine <=> Acetyl-CoA + Enzyme N6-(dihydrolipoyl)lysine. Acetyl-CoA + Enzyme N6-(dihydrolipoyl)lysine <=> CoA + [Dihydrolipoyllysine-residue acetyltransferase] S-acetyldihydrolipoyllysine (R02569, EC 2.3.1.12). Catalysed by pyruvate dehydrogenase E2 component (dihydrolipoyllysine-residue acetyltransferase): GL4_2135.
- Alternative to steps 1-3: Pyruvate => Acetyl-CoA. Pyruvate + CoA + NAD+ <=> Acetyl-CoA + CO2 + NADH + H+ (R00209, EC 1.2.1.104). Catalysed by pyruvate dehydrogenase E1 component subunit alpha: GL4_2132; pyruvate dehydrogenase E1 component subunit beta: GL4_2133; dihydrolipoyl dehydrogenase: GL4_2138; pyruvate dehydrogenase E2 component (dihydrolipoyllysine-residue acetyltransferase): GL4_2135.
4) Enzyme N6-(dihydrolipoyl)lysine <=> Enzyme N6-(lipoyl)lysine. Enzyme N6-(dihydrolipoyl)lysine + NAD+ <=> Enzyme N6-(lipoyl)lysine + NADH + H+ (R07618, EC 1.8.1.4). Catalysed by dihydrolipoyl dehydrogenase: GL4_2138.

Reaction sequence 2
1) Phosphoenolpyruvate + CO2 => Oxaloacetate. Orthophosphate + Oxaloacetate <=> H2O + Phosphoenolpyruvate + CO2 (R00345, EC 4.1.1.31). Catalysed by phosphoenolpyruvate carboxylase: GL4_3372.
2) Oxaloacetate <=> (S)-Malate. (S)-Malate + NAD+ <=> Oxaloacetate + NADH + H+ (R00342, EC 1.1.1.37). Catalysed by malate dehydrogenase: GL4_0105.

Further reactions
- Pyruvate <=> Phosphoenolpyruvate. ATP + Pyruvate + Orthophosphate <=> AMP + Phosphoenolpyruvate + Diphosphate (R00206, EC 2.7.9.1). Catalysed by pyruvate, orthophosphate dikinase: GL4_1047.
- Acetyl phosphate <=> Acetate. ATP + Acetate <=> ADP + Acetyl phosphate (R00315, EC 2.7.2.1). Catalysed by acetate kinase: GL4_0383.
- Pyruvate <=> Phosphoenolpyruvate. ATP + Pyruvate + H2O <=> AMP + Phosphoenolpyruvate + Orthophosphate (R00199, EC 2.7.9.2). Catalysed by pyruvate, water dikinase: GL4_1263.
- Phosphoenolpyruvate => Pyruvate. ATP + Pyruvate <=> ADP + Phosphoenolpyruvate (R00200, EC 2.7.1.40). Catalysed by pyruvate kinase: GL4_3092.
- Acetyl phosphate => Acetate. Acetyl phosphate + H2O <=> Acetate + Orthophosphate (R00317, EC 3.6.1.7). Catalysed by acylphosphatase: GL4_2262.
- Acetate <=> Acetyl adenylate. ATP + Acetate <=> Diphosphate + Acetyl adenylate (R00316, EC 6.2.1.1). Catalysed by acetyl-CoA synthetase: GL4_0367.
- Acetyl adenylate <=> Acetyl-CoA. Acetyl adenylate + CoA <=> AMP + Acetyl-CoA (R00236, EC 6.2.1.1). Catalysed by acetyl-CoA synthetase: GL4_0367.
- Acetyl-CoA => Malonyl-CoA. ATP + Acetyl-CoA + HCO3- <=> ADP + Orthophosphate + Malonyl-CoA (R00742, EC 6.4.1.2). Catalysed by acetyl-CoA carboxylase, biotin carboxylase subunit: GL4_1735; acetyl-CoA carboxylase carboxyl transferase subunit alpha: GL4_3290; acetyl-CoA carboxylase carboxyl transferase subunit beta: GL4_0562; acetyl-CoA carboxylase biotin carboxyl carrier protein: GL4_1736.
- Acetyl-CoA <=> Acetate. Acetyl-CoA + Propanoate <=> Acetate + Propanoyl-CoA (R00928, EC 2.8.3.1). Catalysed by propionate CoA-transferase: GL4_0188.
- Acetyl-CoA => alpha-Isopropylmalate. alpha-Isopropylmalate + CoA <=> Acetyl-CoA + 3-Methyl-2-oxobutanoic acid + H2O (R01213, EC 2.3.3.13). Catalysed by 2-isopropylmalate synthase: GL4_1619.
- (R)-Lactate => Pyruvate. (R)-Lactate + 2 Ferricytochrome c <=> Pyruvate + 2 Ferrocytochrome c + 2 H+ (R00197, EC 1.1.2.4). Catalysed by D-lactate dehydrogenase (cytochrome): GL4_1594.
- Phosphoenolpyruvate => Pyruvate. Nucleoside triphosphate + Pyruvate <=> NDP + Phosphoenolpyruvate (R02320, EC 2.7.1.40). Catalysed by pyruvate kinase: GL4_3092.
- Oxaloacetate <=> Phosphoenolpyruvate. GTP + Oxaloacetate <=> GDP + Phosphoenolpyruvate + CO2 (R00431, EC 4.1.1.32). Catalysed by phosphoenolpyruvate carboxykinase (GTP): GL4_0586.
- Oxaloacetate <=> Phosphoenolpyruvate. ITP + Oxaloacetate <=> IDP + Phosphoenolpyruvate + CO2 (R00726, EC 4.1.1.32). Catalysed by phosphoenolpyruvate carboxykinase (GTP): GL4_0586.
- (S)-Malate <=> Fumarate. (S)-Malate <=> Fumarate + H2O (R01082, EC 4.2.1.2). Catalysed by fumarate hydratase, class II: GL4_1597.
- (S)-Lactate => Pyruvate. (S)-Lactate + 2 Ferricytochrome c <=> Pyruvate + 2 Ferrocytochrome c + 2 H+ (R00196, EC 1.1.2.3). Catalysed by L-lactate dehydrogenase (cytochrome): GL4_2702.
- Acetaldehyde <=> Acetate. Acetaldehyde + NADP+ + H2O <=> Acetate + NADPH + H+ (R00711, EC 1.2.1.-). Catalysed by aldehyde dehydrogenase: GL4_0813.
- Ethanol <=> Acetaldehyde. Ethanol + NAD+ <=> Acetaldehyde + NADH + H+ (R00754, EC 1.1.1.1). Catalysed by alcohol dehydrogenase, propanol-preferring: GL4_0818.
- (R)-S-Lactoylglutathione => (R)-Lactate. (R)-S-Lactoylglutathione + H2O <=> Glutathione + (R)-Lactate (R01736, EC 3.1.2.6). Catalysed by hydroxyacylglutathione hydrolase: GL4_0017.
- (R)-S-Lactoylglutathione <=> Methylglyoxal. (R)-S-Lactoylglutathione <=> Glutathione + Methylglyoxal (R02530, EC 4.4.1.5). Catalysed by lactoylglutathione lyase: GL4_2018.
- Ethanol <=> Acetaldehyde. Ethanol + 2 Ferricytochrome cL <=> Acetaldehyde + 2 Ferrocytochrome cL + 2 H+ (R09127, EC 1.1.2.7). Catalysed by methanol dehydrogenase (cytochrome c) subunit 1: GL4_0421; methanol dehydrogenase (cytochrome c) subunit 2: GL4_0424.

Name of this pathway: Pyruvate metabolism - Methyloceanibacter caenitepidi
KEGG pathway mcg00620
Class: Metabolism > Carbohydrate metabolism

Modules complete in this genome
- CAM (Crassulacean acid metabolism), dark (M00168)
- Pyruvate oxidation, pyruvate => acetyl-CoA (M00307)
